MapMan bin: Lipid metabolism > glycerolipid biosynthesis > phosphatidylcholine > phosphotidyl-base N-methyltransferase
Species: Erigeron canadensis
Database: MapMan bin assignment (PLAZA 5.0)
Identifier: 5.2.5.2
Parent bin: Lipid metabolism > glycerolipid biosynthesis > phosphatidylcholine

Genes assigned to this bin (1):
- ECA246G0776
